Organism: Spartinivicinus ruber S2-4-1H, genome GCF_011009015.1 (Gammaproteobacteria); 11 of 12 orthologous groups of one pathway present.

- MetL1, Aspartate kinase (COG0527; EC 2.7.2.4): G4Y78_RS21225 (WP_163834899.1, 411 aa)
  L-aspartate + ATP = 4-phospho-L-aspartate + ADP
- Asd, Aspartate-semialdehyde dehydrogenase (COG0136; EC 1.2.1.11): G4Y78_RS18820 (WP_163834490.1, 340 aa)
  L-aspartate 4-semialdehyde + phosphate + NADP(+) = 4-phospho-L-aspartate + NADPH + H(+)
- DapA, 4-hydroxy-tetrahydrodipicolinate synthase (COG0329; EC 4.3.3.7): G4Y78_RS00970 (WP_163830825.1, 331 aa), G4Y78_RS10575 (WP_163832992.1, 296 aa)
  L-aspartate 4-semialdehyde + pyruvate = (2S,4S)-4-hydroxy-2,3,4,5-tetrahydrodipicolinate + H2O + H(+)
- DapB, 4-hydroxy-tetrahydrodipicolinate reductase (COG0289; EC 1.17.1.8): G4Y78_RS06910 (WP_163832336.1, 267 aa)
  (1) (S)-2,3,4,5-tetrahydrodipicolinate + NAD(+) + H2O = (2S,4S)-4-hydroxy-2,3,4,5-tetrahydrodipicolinate + NADH + H(+). (2) (S)-2,3,4,5-tetrahydrodipicolinate + NADP(+) + H2O = (2S,4S)-4-hydroxy-2,3,4,5-tetrahydrodipicolinate + NADPH + H(+)
- DapD, Tetrahydrodipicolinate N-succinyltransferase (COG2171; EC 2.3.1.117): G4Y78_RS21845 (WP_163835011.1, 345 aa)
  (S)-2,3,4,5-tetrahydrodipicolinate + succinyl-CoA + H2O = (S)-2-succinylamino-6-oxoheptanedioate + CoA
- DapF, Diaminopimelate epimerase (COG0253; EC 5.1.1.7): G4Y78_RS02715 (WP_163831423.1, 276 aa)
  (2S,6S)-2,6-diaminopimelate = meso-2,6-diaminopimelate
- LysA, Diaminopimelate decarboxylase (COG0019; EC 4.1.1.20): G4Y78_RS02720 (WP_163831425.1, 416 aa), G4Y78_RS13515 (WP_163833518.1, 388 aa), G4Y78_RS19380 (WP_163834586.1, 411 aa)
  meso-2,6-diaminopimelate + H(+) = L-lysine + CO2
- ARO8, 2-aminoadipate aminotransferase (COG1167; EC 2.6.1.39): G4Y78_RS04945 (WP_163831974.1, 477 aa), G4Y78_RS13195 (WP_163833459.1, 484 aa), G4Y78_RS23435 (WP_163835309.1, 488 aa), G4Y78_RS28290 (WP_163836277.1, 473 aa), G4Y78_RS28300 (WP_163836279.1, 478 aa)
  L-2-aminoadipate + 2-oxoglutarate = 2-oxoadipate + L-glutamate
- LysX, LysW-2-aminoadipate ligase (COG0189; EC 6.3.2.43): G4Y78_RS07645 (WP_163832467.1, 342 aa), G4Y78_RS07680 (WP_163832474.1, 361 aa), G4Y78_RS09755 (WP_163832837.1, 315 aa), G4Y78_RS23645 (WP_268935107.1, 311 aa), G4Y78_RS26995 (WP_163836058.1, 282 aa), G4Y78_RS27600 (WP_163836155.1, 318 aa), G4Y78_RS28275 (WP_163836274.1, 301 aa)
  [amino-group carrier protein]-C-terminal-L-glutamate + L-2-aminoadipate + ATP = [amino-group carrier protein]-C-terminal-N-(1,4-dicarboxybutan-1-yl)-L-glutamine + ADP + phosphate + H(+)
- Lys2b, 2-aminoadipate reductase (COG3320; EC 1.2.1.31): G4Y78_RS00165 (WP_163830678.1, 1443 aa), G4Y78_RS07795 (WP_163832494.1, 4674 aa), G4Y78_RS09580 (WP_163832807.1, 840 aa)
  (1) (S)-2-amino-6-oxohexanoate + NADP(+) + H2O = L-2-aminoadipate + NADPH + 2 H(+). (2) (S)-2-amino-6-oxohexanoate + NAD(+) + H2O = L-2-aminoadipate + NADH + 2 H(+)
- Saccharopine reductase, EC 1.5.1.10 (COG1748): G4Y78_RS13520 (WP_163833519.1, 399 aa)
Not found in this genome: AbgB (COG1473)

Pathway or system: Lysine biosynthesis.
